One subsystem of HepG2 (ecModels, cell_lines), a genome-scale metabolic model of Homo sapiens: 82 reactions and 84 genes.

1. HMR_3998, EC 3.6.1.5, 3.6.1.6
   ADP + H2O => AMP + Pi  (cytosol)
   Genes: ENTPD2 or ENTPD1 or CANT1 or ENTPD5 or ENTPD4 or ENTPD6

2. HMR_4000, EC 4.6.1.1, 4.6.1.2
   ATP => cAMP + PPi  (cytosol)
   Genes: ADCY7 or NPR2 or ADCY9 or ADCY6

3. HMR_4014, EC 3.1.4.17
   cAMP + H2O => AMP  (cytosol)
   Genes: PDE4A or PDE8A or PDE4D or PDE11A or IL18BP or PDE5A or PDE3B or PDE6D or PDE9A or PDE6G or PDE7A

4. HMR_4002, EC 2.7.4.3
   2 ADP <=> AMP + ATP  (cytosol)
   Genes: AK2 or AK6 or AK1 or AK3 or AK9 or AK4

5. HMR_4004, EC 2.7.4.3
   2 ADP <=> AMP + ATP  (mitochondria)
   Genes: AK2 or AK6 or AK1 or AK3 or AK9 or AK4

6. HMR_4010, EC 3.1.3.5
   AMP + H2O => adenosine + Pi  (cytosol)
   Genes: NT5C2 or NT5C3A or NT5C or NT5E or NT5C3B or RBAK

7. HMR_4012, EC 2.7.1.20, 2.7.1.74
   adenosine + ATP => ADP + AMP  (cytosol)
   Genes: ADK or DCK

8. HMR_4481, EC 3.5.4.4
   adenosine + H2O => inosine + NH3  (cytosol)
   Genes: ADA

9. HMR_4574, EC 2.4.2.1
   inosine + Pi <=> hypoxanthine + ribose-1-phosphate  (cytosol)
   Genes: PNP

10. HMR_4418, EC 2.4.2.8
   IMP + PPi <=> hypoxanthine + PRPP  (cytosol)
   Genes: HPRT1

11. HMR_4709, EC 2.4.2.1, 2.4.2.4
   2-deoxy-D-ribose-1-phosphate + hypoxanthine <=> deoxyinosine + Pi  (cytosol)
   Genes: TYMP or PNP

12. HMR_4085, EC 2.4.2.7
   AMP + PPi <=> adenine + PRPP  (cytosol)
   Genes: APRT

13. HMR_4695, EC 2.4.2.1, 2.4.2.4
   2-deoxy-D-ribose-1-phosphate + adenine <=> deoxyadenosine + Pi  (cytosol)
   Genes: TYMP or PNP

14. HMR_4694, EC 3.5.4.4
   deoxyadenosine + H2O => deoxyinosine + NH3  (cytosol)
   Genes: ADA

15. HMR_4406, EC 2.4.2.14
   glutamine + H2O + PRPP => 5-phosphoribosylamine + glutamate + PPi  (cytosol)
   Genes: PPAT

16. HMR_4799, EC 6.3.4.13
   5-phosphoribosylamine + ATP + glycine => ADP + GAR + Pi  (cytosol)
   Genes: GART

17. HMR_4452, EC 2.4.2.8
   GMP + PPi <=> guanine + PRPP  (cytosol)
   Genes: HPRT1

18. HMR_4603, EC 2.4.2.1, 2.4.2.4
   2-deoxy-D-ribose-1-phosphate + guanine <=> deoxyguanosine + Pi  (cytosol)
   Genes: TYMP or PNP

19. HMR_4600, EC 2.7.1.113
   ATP + deoxyguanosine => ADP + dGMP  (cytosol)
   Genes: DGUOK

20. HMR_4602, EC 3.1.3.5
   dGMP + H2O => deoxyguanosine + Pi  (cytosol)
   Genes: NT5C2 or NT5C3A or NT5C or NT5E or NT5C3B or RBAK

21. HMR_5353, EC 2.7.4.8
   ADP + dGDP <=> ATP + dGMP  (cytosol)
   Genes: GUK1

22. HMR_4651, EC 2.4.2.15, 2.4.2.1
   guanosine + Pi <=> guanine + ribose-1-phosphate  (cytosol)
   Genes: PNP

23. HMR_4663, EC 2.4.2.1
   Pi + xanthosine <=> ribose-1-phosphate + xanthine  (cytosol)
   Genes: PNP

24. HMR_4081, EC 3.1.3.5
   AMP + H2O => adenosine + Pi  (extracellular)
   Genes: NT5C2 or NT5C3A or NT5C or NT5E or NT5C3B or RBAK

25. HMR_4482, EC 3.5.4.4
   adenosine + H2O => inosine + NH3  (extracellular)
   Genes: ADA

26. HMR_4082, EC 3.1.3.5
   AMP + H2O => adenosine + Pi  (mitochondria)
   Genes: NT5C2 or NT5C3A or NT5C or NT5E or NT5C3B or RBAK

27. HMR_4020, EC 2.7.4.8
   ADP + GDP <=> ATP + GMP  (cytosol)
   Genes: GUK1

28. HMR_4419, EC 1.7.1.7
   GMP + H+ + NADPH => IMP + NADP+ + NH3  (cytosol)
   Genes: GMPR2

29. HMR_4038, EC 3.5.4.10
   FAICAR <=> H2O + IMP  (cytosol)
   Genes: ATIC

30. HMR_4040, EC 1.1.1.205
   H2O + IMP + NAD+ => H+ + NADH + xanthosine-5-phosphate  (cytosol)
   Genes: IMPDH1 or IMPDH2

31. HMR_4046, EC 6.3.5.2
   ATP + glutamine + H2O + xanthosine-5-phosphate => AMP + glutamate + GMP + PPi  (cytosol)
   Genes: GMPS

32. HMR_4449, EC 3.1.3.5
   GMP + H2O => guanosine + Pi  (cytosol)
   Genes: NT5C2 or NT5C3A or NT5C or NT5E or NT5C3B or RBAK

33. HMR_4453, EC 6.3.4.1
   ATP + NH3 + xanthosine-5-phosphate => AMP + GMP + PPi  (cytosol)
   Genes: GMPS

34. HMR_4705, EC 3.1.3.5
   H2O + xanthosine-5-phosphate => Pi + xanthosine  (cytosol)
   Genes: NT5C2 or NT5C3A or NT5C or NT5E or NT5C3B or RBAK

35. HMR_4042, EC 6.3.4.4
   aspartate + GTP + IMP => adenylosuccinate + GDP + Pi  (cytosol)
   Genes: ADSS2 or ADSS1

36. HMR_4412, EC 4.3.2.2
   AMP + fumarate <=> adenylosuccinate  (cytosol)
   Genes: TNRC6B or ADSL

37. HMR_4417, EC 3.1.3.5
   H2O + IMP => inosine + Pi  (cytosol)
   Genes: NT5C2 or NT5C3A or NT5C or NT5E or NT5C3B or RBAK

38. HMR_4022, EC 4.6.1.1, 4.6.1.2
   GTP => cGMP + PPi  (cytosol)
   Genes: ADCY7 or NPR2 or ADCY9 or ADCY6

39. HMR_4048, EC 3.1.4.17, 3.1.4.35
   cGMP + H2O => GMP  (cytosol)
   Genes: PDE4A or PDE8A or PDE4D or PDE11A or IL18BP or PDE5A or PDE3B or PDE6D or PDE9A or PDE6G or PDE7A

40. HMR_4080, EC 3.5.4.17, 3.5.4.6
   AMP + H2O => IMP + NH3  (cytosol)
   Genes: AMPD2

41. HMR_4134, EC 3.6.1.5, 3.6.1.6, 3.6.1.42
   GDP + H2O => GMP + Pi  (extracellular)
   Genes: ENTPD2 or ENTPD1 or CANT1 or ENTPD5 or ENTPD4 or ENTPD6

42. HMR_4450, EC 3.1.3.5
   GMP + H2O => guanosine + Pi  (extracellular)
   Genes: NT5C2 or NT5C3A or NT5C or NT5E or NT5C3B or RBAK

43. HMR_4168, EC 3.6.1.19, 3.6.1.8
   GTP + H2O => GMP + PPi  (cytosol)
   Genes: ITPA

44. HMR_4171, EC 2.7.1.40
   GDP + PEP => GTP + pyruvate  (cytosol)
   Genes: PKM or PKLR

45. HMR_4290, EC 3.6.1.5
   H2O + ITP => IDP + Pi  (extracellular)
   Genes: ENTPD1

46. HMR_4486, EC 2.7.1.1
   glucose + ITP => glucose-6-phosphate + IDP  (cytosol)
   Genes: HKDC1 or HK2

47. HMR_4291, EC 2.7.4.6
   ADP + ITP <=> ATP + IDP  (cytosol)
   Genes: NME1-NME2 or NME3 or NME4 or NME7 or NME6 or NME1 or NME2

48. HMR_4488, EC 2.7.1.1
   fructose + ITP => fructose-6-phosphate + IDP  (cytosol)
   Genes: HKDC1 or HK2

49. HMR_4492, EC 2.7.1.1
   ITP + mannose => IDP + mannose-6-phosphate  (cytosol)
   Genes: HKDC1 or HK2

50. HMR_4495, EC 2.7.1.1
   glucosamine + ITP => glucosamine-6-phosphate + IDP  (cytosol)
   Genes: HKDC1 or HK2

51. HMR_4611, EC 1.17.4.1
   ATP + thioredoxin => dATP + H2O + oxidized thioredoxin  (cytosol)
   Genes: RRM2B or TXN or RRM1 or RRM2

52. HMR_4487, EC 2.7.1.1
   dATP + glucose => dADP + glucose-6-phosphate  (cytosol)
   Genes: HKDC1 or HK2

53. HMR_4421, EC 2.7.1.40
   dADP + PEP => dATP + pyruvate  (cytosol)
   Genes: PKM or PKLR

54. HMR_4489, EC 2.7.1.1
   dATP + fructose => dADP + fructose-6-phosphate  (cytosol)
   Genes: HKDC1 or HK2

55. HMR_4480, EC 2.7.4.11, 2.7.4.3
   ADP + dADP <=> ATP + dAMP  (cytosol)
   Genes: AK2 or ACADVL or AK6 or ACOX3 or AK1 or ACADM or AK3 or ACAD8 or AK9 or AK4 or ACAD9

56. HMR_4632, EC 3.1.3.5
   dAMP + H2O => deoxyadenosine + Pi  (cytosol)
   Genes: NT5C2 or NT5C3A or NT5C or NT5E or NT5C3B or RBAK

57. HMR_4044, EC 2.7.4.6
   ADP + dATP <=> ATP + dADP  (cytosol)
   Genes: NME1-NME2 or NME3 or NME4 or NME7 or NME6 or NME1 or NME2

58. HMR_4493, EC 2.7.1.1
   dATP + mannose => dADP + mannose-6-phosphate  (cytosol)
   Genes: HKDC1 or HK2

59. HMR_4496, EC 2.7.1.1
   dATP + glucosamine => dADP + glucosamine-6-phosphate  (cytosol)
   Genes: HKDC1 or HK2

60. HMR_4612, EC 1.17.4.1
   ADP + thioredoxin => dADP + H2O + oxidized thioredoxin  (cytosol)
   Genes: RRM2B or TXN or RRM1 or RRM2

61. HMR_4614, EC 1.17.4.1
   GTP + thioredoxin => dGTP + H2O + oxidized thioredoxin  (cytosol)
   Genes: RRM2B or TXN or RRM1 or RRM2

62. HMR_4570, EC 2.7.4.6
   ADP + dGTP <=> ATP + dGDP  (cytosol)
   Genes: NME1-NME2 or NME3 or NME4 or NME7 or NME6 or NME1 or NME2

63. HMR_4573, EC 2.7.1.40
   dGDP + PEP => dGTP + pyruvate  (cytosol)
   Genes: PKM or PKLR

64. HMR_4615, EC 1.17.4.1
   GDP + thioredoxin => dGDP + H2O + oxidized thioredoxin  (cytosol)
   Genes: RRM2B or TXN or RRM1 or RRM2

65. HMR_4617, EC 1.17.4.1
   CTP + thioredoxin => dCTP + H2O + oxidized thioredoxin  (cytosol)
   Genes: RRM2B or TXN or RRM1 or RRM2

66. HMR_4618, EC 1.17.4.1
   thioredoxin + UTP => dUTP + H2O + oxidized thioredoxin  (cytosol)
   Genes: RRM2B or TXN or RRM1 or RRM2

67. HMR_4619, EC 1.17.4.1
   CDP + thioredoxin => dCDP + H2O + oxidized thioredoxin  (cytosol)
   Genes: RRM2B or TXN or RRM1 or RRM2

68. HMR_4621, EC 1.17.4.1
   thioredoxin + UDP => dUDP + H2O + oxidized thioredoxin  (cytosol)
   Genes: RRM2B or TXN or RRM1 or RRM2

69. HMR_4804, EC 4.1.1.21
   5-phosphoribosyl-4-carboxy-5-aminoimidazole <=> AIR + CO2  (cytosol)
   Genes: PAICS

70. HMR_4808, EC 6.3.5.3
   ATP + glutamine + H2O + N-formyl-GAR => 5-phosphoribosylformylglycinamidine + ADP + glutamate + Pi  (cytosol)
   Genes: PFAS

71. HMR_4802, EC 6.3.3.1
   5-phosphoribosylformylglycinamidine + ATP => ADP + AIR + Pi  (cytosol)
   Genes: GART

72. HMR_4810, EC 6.3.2.6
   5-phosphoribosyl-4-carboxy-5-aminoimidazole + aspartate + ATP => ADP + Pi + SAICAR  (cytosol)
   Genes: PAICS

73. HMR_4812, EC 4.3.2.2
   AICAR + fumarate <=> SAICAR  (cytosol)
   Genes: TNRC6B or ADSL

74. HMR_4814, EC 2.1.2.3
   10-formyl-THF + AICAR <=> FAICAR + THF  (cytosol)
   Genes: ATIC

75. HMR_5301, EC 2.7.1.48
   GTP + uridine => GDP + UMP  (cytosol)
   Genes: UCK1 or UCK2 or UCKL1

76. HMR_6602, EC 1.11.1.7
   H2O2 + urate <=> alloxan + urea  (cytosol)
   Genes: PRDX6

77. HMR_6603, EC 1.11.1.7
   H2O2 + urate <=> alloxan + urea  (extracellular)
   Genes: PRDX6

78. HMR_7144, EC 3.6.1.13, 3.6.1.53
   ADP-ribose + H2O => AMP + ribose-5-phosphate  (cytosol)
   Genes: NUDT5 or ADPRM or NUDT9

79. HMR_4016, EC 2.7.4.6
   ADP + GTP <=> ATP + GDP  (cytosol)
   Genes: NME1-NME2 or NME3 or NME4 or NME7 or NME6 or NME1 or NME2

80. HMR_4018, EC 2.7.4.6
   ADP + GTP <=> ATP + GDP  (mitochondria)
   Genes: NME1-NME2 or NME3 or NME4 or NME7 or NME6 or NME1 or NME2

81. HMR_4420, EC 2.7.4.6
   ADP + dATP => ATP + dADP  (mitochondria)
   Genes: NME1-NME2 or NME3 or NME4 or NME7 or NME6 or NME1 or NME2

82. HMR_4572, EC 2.7.4.6
   ADP + dGTP => ATP + dGDP  (mitochondria)
   Genes: NME1-NME2 or NME3 or NME4 or NME7 or NME6 or NME1 or NME2

Genes: ENTPD2, ENTPD1, CANT1, ENTPD5, ENTPD4, ENTPD6, ADCY7, NPR2, ADCY9, ADCY6, AK2, AK6, AK1, AK3, AK9, AK4, NT5C2, NT5C3A, NT5C, NT5E, NT5C3B, RBAK, ADK, DCK, PDE4A, PDE8A, PDE4D, PDE11A, IL18BP, PDE5A, PDE3B, PDE6D, PDE9A, PDE6G, PDE7A, GUK1, ATIC, IMPDH1, IMPDH2, ADSS2, ADSS1, GMPS, AMPD2, APRT, ITPA, PKM, PKLR, PPAT, TNRC6B, ADSL, HPRT1, GMPR2, ACADVL, ACOX3, ACADM, ACAD8, ACAD9, ADA, HKDC1, HK2, PNP, DGUOK, TYMP, RRM2B, TXN, RRM1, RRM2, GART, PAICS, PFAS, UCK1, UCK2, UCKL1, PRDX6, NUDT5, ADPRM, NUDT9, NME1-NME2, NME3, NME4, NME7, NME6, NME1, NME2

Subsystem: Purine metabolism